EMBL GEMs Cryobacterium flavum CGMCC 1 11215: Galactose metabolism
Organism: Cryobacterium flavum CGMCC 1 11215
3 reactions and 1 gene.
The model file names no subsystems; reactions are grouped by the subsystem or pathway that their identifiers have in BiGG, VMH, KEGG or MetaCyc, so a group may be only a fragment of its pathway.

1. Galactose 1 phosphate uridylyltransferase, EC 2.7.7.64
   Alpha-D-Galactose 1-phosphate + H+ + UTP ⇌ Diphosphate + UDPgalactose  (cytosol)
   Genes: WP_092340397.1

2. Beta-glucuronidase (tryptophanyl)
   H2O + Tryptophanyl-beta-D-glucuronide → D-Glucuronate + H+ + L-Tryptophan  (cytosol)

3. Glucuronosyltransferase (tryptophanyl)
   L-Tryptophan + UDP-D-glucuronate ⇌ UDP + Tryptophanyl-beta-D-glucuronide  (cytosol)